Cell Envelope Biosynthesis in Diaphorobacter polyhydroxybutyrativorans SL 205
Subsystem of EMBL GEMs Diaphorobacter polyhydroxybutyrativorans SL 205, a genome-scale metabolic model of Diaphorobacter polyhydroxybutyrativorans SL 205. It holds 116 reactions and 40 genes.
The model file names no subsystems; reactions are grouped by the subsystem or pathway that their identifiers have in BiGG, VMH, KEGG or MetaCyc, so a group may be only a fragment of its pathway.

- Acetoacetyl-ACP + H+ + NADPH <-> (3R)-3-Hydroxyacyl-[acyl-carrier protein] + NADP+ in the cytosol. 3-oxoacyl-[acyl-carrier-protein] reductase (n-C4:0) (EC 1.1.1.100), encoded by phbB [WP_015913416_1] or phbB [WP_033474838_1] or fabG [WP_088886230_1].
- (3R)-3-Hydroxyacyl-[acyl-carrier protein] -> But-2-enoyl-[acyl-carrier protein] + H2O in the cytosol. 3-hydroxyacyl-[acyl-carrier-protein] dehydratase (n-C4:0) (EC 4.2.1.58), encoded by fabZ [WP_011805769_1] or fabA [WP_012655566_1].
- But-2-enoyl-[acyl-carrier protein] + H+ + NADH -> Butyryl-ACP (n-C4:0ACP) + NAD+ in the cytosol. Enoyl-[acyl-carrier-protein] reductase (NADH) (n-C4:0) (EC 2.3.1.-), encoded by BA022_RS17710 [WP_011806823_1] or fabI [WP_015913435_1].
- Butyryl-ACP (n-C4:0ACP) + H+ + Malonyl-[acyl-carrier protein] -> 3-Oxohexanoyl-[acyl-carrier protein] + Acyl carrier protein + CO2 in the cytosol. 3-oxoacyl-[acyl-carrier-protein] synthase (n-C6:0) (EC 2.3.1.86), encoded by fabB [WP_011803985_1] or BA022_RS00585 [WP_011806400_1] or fabF [WP_088886231_1].
- 3-Oxohexanoyl-[acyl-carrier protein] + H+ + NADPH <-> (R)-3-Hydroxyhexanoyl-[acyl-carrier protein] + NADP+ in the cytosol. 3-oxoacyl-[acyl-carrier-protein] reductase (n-C6:0) (EC 2.3.1.86), encoded by phbB [WP_015913416_1] or phbB [WP_033474838_1] or fabG [WP_088886230_1].
- (R)-3-Hydroxyhexanoyl-[acyl-carrier protein] -> H2O + Trans-Hex-2-enoyl-[acyl-carrier protein] in the cytosol. 3-hydroxyacyl-[acyl-carrier-protein] dehydratase (n-C6:0) (EC 4.2.1.59), encoded by fabZ [WP_011805769_1] or fabA [WP_012655566_1].
- H+ + NADH + Trans-Hex-2-enoyl-[acyl-carrier protein] -> Hexanoyl-ACP (n-C6:0ACP) + NAD+ in the cytosol. Enoyl-[acyl-carrier-protein] reductase (NADH) (n-C6:0) (EC 2.3.1.-), encoded by BA022_RS17710 [WP_011806823_1] or fabI [WP_015913435_1].
- H+ + Hexanoyl-ACP (n-C6:0ACP) + Malonyl-[acyl-carrier protein] -> 3-Oxooctanoyl-[acyl-carrier protein] + Acyl carrier protein + CO2 in the cytosol. 3-oxoacyl-[acyl-carrier-protein] synthase (n-C8:0) (EC 2.3.1.86), encoded by fabB [WP_011803985_1] or BA022_RS00585 [WP_011806400_1] or fabF [WP_088886231_1].
- 3-Oxooctanoyl-[acyl-carrier protein] + H+ + NADPH <-> (R)-3-Hydroxyoctanoyl-[acyl-carrier protein] + NADP+ in the cytosol. 3-oxoacyl-[acyl-carrier-protein] reductase (n-C8:0) (EC 2.3.1.86), encoded by phbB [WP_015913416_1] or phbB [WP_033474838_1] or fabG [WP_088886230_1].
- (R)-3-Hydroxyoctanoyl-[acyl-carrier protein] -> H2O + Trans-Oct-2-enoyl-[acyl-carrier protein] in the cytosol. 3-hydroxyacyl-[acyl-carrier-protein] dehydratase (n-C8:0) (EC 4.2.1.59), encoded by fabZ [WP_011805769_1] or fabA [WP_012655566_1].
- H+ + NADH + Trans-Oct-2-enoyl-[acyl-carrier protein] -> NAD+ + Octanoyl-ACP (n-C8:0ACP) in the cytosol. Enoyl-[acyl-carrier-protein] reductase (NADH) (n-C8:0) (EC 2.3.1.-), encoded by BA022_RS17710 [WP_011806823_1] or fabI [WP_015913435_1].
- H+ + Malonyl-[acyl-carrier protein] + Octanoyl-ACP (n-C8:0ACP) -> 3-Oxodecanoyl-[acyl-carrier protein] + Acyl carrier protein + CO2 in the cytosol. 3-oxoacyl-[acyl-carrier-protein] synthase (n-C10:0) (EC 2.3.1.86), encoded by fabB [WP_011803985_1] or BA022_RS00585 [WP_011806400_1] or fabF [WP_088886231_1].
- 3-Oxodecanoyl-[acyl-carrier protein] + H+ + NADPH <-> (R)-3-Hydroxydecanoyl-[acyl-carrier protein] + NADP+ in the cytosol. 3-oxoacyl-[acyl-carrier-protein] reductase (n-C10:0) (EC 2.3.1.86), encoded by phbB [WP_015913416_1] or phbB [WP_033474838_1] or fabG [WP_088886230_1].
- (R)-3-Hydroxydecanoyl-[acyl-carrier protein] -> H2O + Trans-Dec-2-enoyl-[acyl-carrier protein] in the cytosol. 3-hydroxyacyl-[acyl-carrier-protein] dehydratase (n-C10:0) (EC 4.2.1.59), encoded by fabZ [WP_011805769_1] or fabA [WP_012655566_1].
- H+ + NADH + Trans-Dec-2-enoyl-[acyl-carrier protein] -> Decanoyl-ACP (n-C10:0ACP) + NAD+ in the cytosol. Enoyl-[acyl-carrier-protein] reductase (NADH) (n-C10:0) (EC 2.3.1.-), encoded by BA022_RS17710 [WP_011806823_1] or fabI [WP_015913435_1].
- Decanoyl-ACP (n-C10:0ACP) + H+ + Malonyl-[acyl-carrier protein] -> 3-Oxododecanoyl-[acyl-carrier protein] + Acyl carrier protein + CO2 in the cytosol. 3-oxoacyl-[acyl-carrier-protein] synthase (n-C12:0) (EC 2.3.1.86), encoded by fabB [WP_011803985_1] or BA022_RS00585 [WP_011806400_1] or fabF [WP_088886231_1].
- 3-Oxododecanoyl-[acyl-carrier protein] + H+ + NADPH <-> (R)-3-Hydroxydodecanoyl-[acyl-carrier protein] + NADP+ in the cytosol. 3-oxoacyl-[acyl-carrier-protein] reductase (n-C12:0) (EC 2.3.1.86), encoded by phbB [WP_015913416_1] or phbB [WP_033474838_1] or fabG [WP_088886230_1].
- (R)-3-Hydroxydodecanoyl-[acyl-carrier protein] -> H2O + Trans-Dodec-2-enoyl-[acyl-carrier protein] in the cytosol. 3-hydroxyacyl-[acyl-carrier-protein] dehydratase (n-C12:0) (EC 4.2.1.59), encoded by fabZ [WP_011805769_1] or fabA [WP_012655566_1].
- H+ + NADH + Trans-Dodec-2-enoyl-[acyl-carrier protein] -> Dodecanoyl-ACP (n-C12:0ACP) + NAD+ in the cytosol. Enoyl-[acyl-carrier-protein] reductase (NADH) (n-C12:0) (EC 2.3.1.-), encoded by BA022_RS17710 [WP_011806823_1] or fabI [WP_015913435_1].
- Dodecanoyl-ACP (n-C12:0ACP) + H+ + Malonyl-[acyl-carrier protein] -> 3-Oxotetradecanoyl-[acyl-carrier protein] + Acyl carrier protein + CO2 in the cytosol. 3-oxoacyl-[acyl-carrier-protein] synthase (n-C14:0) (EC 2.3.1.86), encoded by fabB [WP_011803985_1] or BA022_RS00585 [WP_011806400_1] or fabF [WP_088886231_1].
- 3-Oxotetradecanoyl-[acyl-carrier protein] + H+ + NADPH <-> (R)-3-Hydroxytetradecanoyl-[acyl-carrier protein] + NADP+ in the cytosol. 3-oxoacyl-[acyl-carrier-protein] reductase (n-C14:0) (EC 2.3.1.86), encoded by phbB [WP_015913416_1] or phbB [WP_033474838_1] or fabG [WP_088886230_1].
- (R)-3-Hydroxytetradecanoyl-[acyl-carrier protein] -> H2O + Trans-Tetradec-2-enoyl-[acyl-carrier protein] in the cytosol. 3-hydroxyacyl-[acyl-carrier-protein] dehydratase (n-C14:0) (EC 4.2.1.59), encoded by fabZ [WP_011805769_1] or fabA [WP_012655566_1].
- H+ + NADH + Trans-Tetradec-2-enoyl-[acyl-carrier protein] -> Myristoyl-ACP (n-C14:0ACP) + NAD+ in the cytosol. Enoyl-[acyl-carrier-protein] reductase (NADH) (n-C14:0) (EC 2.3.1.-), encoded by BA022_RS17710 [WP_011806823_1] or fabI [WP_015913435_1].
- H+ + Malonyl-[acyl-carrier protein] + Myristoyl-ACP (n-C14:0ACP) -> 3-Oxohexadecanoyl-[acyl-carrier protein] + Acyl carrier protein + CO2 in the cytosol. 3-oxoacyl-[acyl-carrier-protein] synthase (n-C16:0) (EC 2.3.1.86), encoded by fabB [WP_011803985_1] or BA022_RS00585 [WP_011806400_1] or fabF [WP_088886231_1].
- 3-Oxohexadecanoyl-[acyl-carrier protein] + H+ + NADPH <-> R-3-hydroxypalmitoyl-[acyl-carrier protein] + NADP+ in the cytosol. 3-oxoacyl-[acyl-carrier-protein] reductase (n-C16:0) (EC 2.3.1.86), encoded by phbB [WP_015913416_1] or phbB [WP_033474838_1] or fabG [WP_088886230_1].
- R-3-hydroxypalmitoyl-[acyl-carrier protein] -> H2O + Trans-Hexadec-2-enoyl-[acyl-carrier protein] in the cytosol. 3-hydroxyacyl-[acyl-carrier-protein] dehydratase (n-C16:0) (EC 4.2.1.59), encoded by fabZ [WP_011805769_1] or fabA [WP_012655566_1].
- H+ + NADH + Trans-Hexadec-2-enoyl-[acyl-carrier protein] -> NAD+ + Palmitoyl-ACP (n-C16:0ACP) in the cytosol. Enoyl-[acyl-carrier-protein] reductase (NADH) (n-C16:0) (EC 1.3.1.9), encoded by BA022_RS17710 [WP_011806823_1] or fabI [WP_015913435_1].
- H+ + Malonyl-[acyl-carrier protein] + Palmitoyl-ACP (n-C16:0ACP) -> 3-Oxooctadecanoyl-[acyl-carrier protein] + Acyl carrier protein + CO2 in the cytosol. 3-oxoacyl-[acyl-carrier-protein] synthase (n-C18:0) (EC 2.3.1.41), encoded by fabB [WP_011803985_1] or BA022_RS00585 [WP_011806400_1] or fabF [WP_088886231_1].
- 3-Oxooctadecanoyl-[acyl-carrier protein] + H+ + NADPH <-> (R)-3-Hydroxyoctadecanoyl-[acyl-carrier protein] + NADP+ in the cytosol. 3-oxoacyl-[acyl-carrier-protein] reductase (n-C18:0) (EC 1.1.1.100), encoded by phbB [WP_015913416_1] or phbB [WP_033474838_1] or fabG [WP_088886230_1].
- (R)-3-Hydroxyoctadecanoyl-[acyl-carrier protein] -> H2O + Trans-octadec-2-enoyl-[acyl-carrier protein] in the cytosol. 3-hydroxyacyl-[acyl-carrier-protein] dehydratase (n-C18:0) (EC 4.2.1.61), encoded by fabZ [WP_011805769_1] or fabA [WP_012655566_1].
- H+ + NADH + Trans-octadec-2-enoyl-[acyl-carrier protein] -> NAD+ + Octadecanoyl-ACP (n-C18:0ACP) in the cytosol. Enoyl-[acyl-carrier-protein] reductase (NADH) (n-C18:0) (EC 1.3.1.9), encoded by BA022_RS17710 [WP_011806823_1] or fabI [WP_015913435_1].
- H+ + NADPH + Trans-octadec-2-enoyl-[acyl-carrier protein] -> NADP+ + Octadecanoyl-ACP (n-C18:0ACP) in the cytosol. Enoyl-[acyl-carrier-protein] reductase (NADPH) (n-C18:0) (EC 1.3.1.10), encoded by fabI [WP_015913435_1].
- Acyl carrier protein + ATP + Tetradecanoate (n-C14:0) -> AMP + Myristoyl-ACP (n-C14:0ACP) + Diphosphate in the cytosol. Acyl-[acyl-carrier-protein] synthetase (n-C14:0) (EC 6.2.1.20), encoded by BA022_RS16975 [WP_088888235_1].
- Acyl carrier protein + ATP + Tetradecenoate (n-C14:1) -> AMP + Diphosphate + Cis-tetradec-7-enoyl-[acyl-carrier protein] (n-C14:1) in the cytosol. Acyl-[acyl-carrier-protein] synthetase  (n-C14:1) (EC 6.2.1.20), encoded by BA022_RS16975 [WP_088888235_1].
- H+ + Malonyl-[acyl-carrier protein] + Cis-tetradec-7-enoyl-[acyl-carrier protein] (n-C14:1) -> 3-oxo-cis-palm-9-eoyl-[acyl-carrier protein] + Acyl carrier protein + CO2 in the cytosol. 3-oxoacyl-[acyl-carrier-protein] synthase (n-C16:1) (EC 2.3.1.41), encoded by fabB [WP_011803985_1] or BA022_RS00585 [WP_011806400_1] or fabF [WP_088886231_1].
- 3-oxo-cis-palm-9-eoyl-[acyl-carrier protein] + H+ + NADPH -> (R)-3-hydroxy-cis-palm-9-eoyl-[acyl-carrier protein] + NADP+ in the cytosol. 3-oxoacyl-[acyl-carrier-protein] reductase (n-C16:1) (EC 1.1.1.100), encoded by phbB [WP_015913416_1] or phbB [WP_033474838_1] or fabG [WP_088886230_1].
- (R)-3-hydroxy-cis-palm-9-eoyl-[acyl-carrier protein] -> H2O + Trans-3-cis-9-palmitoleoyl-[acyl-carrier protein] in the cytosol. 3-hydroxyacyl-[acyl-carrier-protein] dehydratase (n-C16:1) (EC 4.2.1.61), encoded by fabZ [WP_011805769_1] or fabA [WP_012655566_1].
- H+ + NADH + Trans-3-cis-9-palmitoleoyl-[acyl-carrier protein] -> Cis-hexadec-9-enoyl-[acyl-carrier protein] (n-C16:1) + NAD+ in the cytosol. Enoyl-[acyl-carrier-protein] reductase (NADH) (n-C16:1) (EC 1.3.1.9), encoded by BA022_RS17710 [WP_011806823_1] or fabI [WP_015913435_1].
- H+ + Cis-hexadec-9-enoyl-[acyl-carrier protein] (n-C16:1) + Malonyl-[acyl-carrier protein] -> 3-oxo-cis-vacc-11-enoyl-[acyl-carrier protein] + Acyl carrier protein + CO2 in the cytosol. 3-oxoacyl-[acyl-carrier-protein] synthase (n-C18:1) (EC 2.3.1.179), encoded by fabB [WP_011803985_1] or BA022_RS00585 [WP_011806400_1] or fabF [WP_088886231_1].
- 3-oxo-cis-vacc-11-enoyl-[acyl-carrier protein] + H+ + NADPH -> (R)-3-hydroxy-cis-vacc-11-enoyl-[acyl-carrier protein] + NADP+ in the cytosol. 3-oxoacyl-[acyl-carrier-protein] reductase (n-C18:1) (EC 1.1.1.100), encoded by phbB [WP_015913416_1] or phbB [WP_033474838_1] or fabG [WP_088886230_1].
- (R)-3-hydroxy-cis-vacc-11-enoyl-[acyl-carrier protein] -> H2O + Trans-3-cis-11-vacceoyl-[acyl-carrier protein] in the cytosol. 3-hydroxyacyl-[acyl-carrier-protein] dehydratase (n-C18:1) (EC 4.2.1.61), encoded by fabZ [WP_011805769_1] or fabA [WP_012655566_1].
- H+ + NADH + Trans-3-cis-11-vacceoyl-[acyl-carrier protein] -> NAD+ + Cis-octadec-11-enoyl-[acyl-carrier protein] (n-C18:1) in the cytosol. Enoyl-[acyl-carrier-protein] reductase (NADH) (n-C18:1) (EC 1.3.1.9), encoded by BA022_RS17710 [WP_011806823_1] or fabI [WP_015913435_1].
- H+ + NADPH + Trans-3-cis-11-vacceoyl-[acyl-carrier protein] -> NADP+ + Cis-octadec-11-enoyl-[acyl-carrier protein] (n-C18:1) in the cytosol. Enoyl-[acyl-carrier-protein] reductase (NADPH) (n-C18:1) (EC 1.3.1.10), encoded by fabI [WP_015913435_1].
- Acyl carrier protein + ATP + Hexadecanoate (n-C16:0) -> AMP + Palmitoyl-ACP (n-C16:0ACP) + Diphosphate in the cytosol. Acyl-[acyl-carrier-protein] synthetase  (n-C16:0) (EC 6.2.1.20), encoded by BA022_RS16975 [WP_088888235_1].
- Acyl carrier protein + ATP + Hexadecenoate (n-C16:1) -> AMP + Cis-hexadec-9-enoyl-[acyl-carrier protein] (n-C16:1) + Diphosphate in the cytosol. Acyl-[acyl-carrier-protein] synthetase  (n-C16:1), encoded by BA022_RS16975 [WP_088888235_1].
- Acyl carrier protein + ATP + Octadecenoate (n-C18:1) -> AMP + Cis-octadec-11-enoyl-[acyl-carrier protein] (n-C18:1) + Diphosphate in the cytosol. Acyl-[acyl-carrier-protein] synthetase  (n-C18:1), encoded by BA022_RS16975 [WP_088888235_1].
- Acyl carrier protein + ATP + Octadecanoate (n-C18:0) -> AMP + Octadecanoyl-ACP (n-C18:0ACP) + Diphosphate in the cytosol. Acyl-[acyl-carrier-protein] synthetase  (n-C18:0) (EC 6.2.1.20), encoded by BA022_RS16975 [WP_088888235_1].
- Acyl carrier protein + ATP + Dodecanoate (n-C12:0) -> AMP + Dodecanoyl-ACP (n-C12:0ACP) + Diphosphate in the cytosol. Acyl-[acyl-carrier-protein] synthetase  (n-C12:0) (EC 6.2.1.), encoded by BA022_RS16975 [WP_088888235_1].
- Acyl carrier protein + ATP + Decanoate (n-C10:0) -> AMP + Decanoyl-ACP (n-C10:0ACP) + Diphosphate in the cytosol. Acyl-[acyl-carrier-protein] synthetase  (n-C10:0) (EC 6.2.1.20), encoded by BA022_RS16975 [WP_088888235_1].
- Decanoyl-ACP (n-C10:0ACP) + H2O -> Acyl carrier protein + Decanoate (n-C10:0) + H+ in the cytosol. Fatty-acyl-ACP hydrolase (EC 3.1.2.21), no gene assigned.
- Acyl carrier protein + ATP + Octanoate (n-C8:0) -> AMP + Octanoyl-ACP (n-C8:0ACP) + Diphosphate in the cytosol. Acyl-[acyl-carrier-protein] synthetase  (n-C8:0) (EC 6.2.1.), encoded by BA022_RS16975 [WP_088888235_1].
- H2O + Octanoyl-ACP (n-C8:0ACP) -> Acyl carrier protein + H+ + Octanoate (n-C8:0) in the cytosol. Fatty-acyl-ACP hydrolase (EC 3.1.2.21), no gene assigned.
- H+ + NADPH + Trans-3-cis-9-palmitoleoyl-[acyl-carrier protein] -> Cis-hexadec-9-enoyl-[acyl-carrier protein] (n-C16:1) + NADP+ in the cytosol. Enoyl-[acyl-carrier-protein] reductase (NADPH) (n-C16:1) (EC 1.3.1.10), encoded by fabI [WP_015913435_1].
- H+ + NADPH + Trans-Hexadec-2-enoyl-[acyl-carrier protein] -> NADP+ + Palmitoyl-ACP (n-C16:0ACP) in the cytosol. Enoyl-[acyl-carrier-protein] reductase (NADPH) (n-C16:0) (EC 1.3.1.10), encoded by fabI [WP_015913435_1].
- H+ + NADPH + Trans-Tetradec-2-enoyl-[acyl-carrier protein] -> Myristoyl-ACP (n-C14:0ACP) + NADP+ in the cytosol. Enoyl-[acyl-carrier-protein] reductase (NADPH) (n-C14:0) (EC 2.3.1.86), encoded by fabI [WP_015913435_1].
- H+ + NADPH + Trans-Dodec-2-enoyl-[acyl-carrier protein] -> Dodecanoyl-ACP (n-C12:0ACP) + NADP+ in the cytosol. Enoyl-[acyl-carrier-protein] reductase (NADPH) (n-C12:0) (EC 2.3.1.86), encoded by fabI [WP_015913435_1].
- H+ + NADPH + Trans-Dec-2-enoyl-[acyl-carrier protein] -> Decanoyl-ACP (n-C10:0ACP) + NADP+ in the cytosol. Enoyl-[acyl-carrier-protein] reductase (NADPH) (n-C10:0) (EC 2.3.1.86), encoded by fabI [WP_015913435_1].
- Trans-Dec-2-enoyl-[acyl-carrier protein] <-> Cis-dec-3-enoyl-[acyl-carrier protein] (n-C10:1) in the cytosol. Trans-2-decenoyl-ACP isomerase, encoded by fabA [WP_012655566_1].
- Cis-dec-3-enoyl-[acyl-carrier protein] (n-C10:1) + H+ + Malonyl-[acyl-carrier protein] -> 3-oxo-cis-dodec-5-enoyl-[acyl-carrier protein] + Acyl carrier protein + CO2 in the cytosol. 3-oxoacyl-[acyl-carrier-protein] synthase (n-C12:1) (EC 2.3.1.41), encoded by fabB [WP_011803985_1] or BA022_RS00585 [WP_011806400_1] or fabF [WP_088886231_1].
- 3-oxo-cis-dodec-5-enoyl-[acyl-carrier protein] + H+ + NADPH -> (R)-3-hydroxy-cis-dodec-5-enoyl-[acyl-carrier protein] + NADP+ in the cytosol. 3-oxoacyl-[acyl-carrier-protein] reductase (n-C12:1) (EC 1.1.1.100), encoded by phbB [WP_015913416_1] or phbB [WP_033474838_1] or fabG [WP_088886230_1].
- (R)-3-hydroxy-cis-dodec-5-enoyl-[acyl-carrier protein] -> H2O + Trans-3-cis-5-dodecenoyl-[acyl-carrier protein] in the cytosol. 3-hydroxyacyl-[acyl-carrier-protein] dehydratase (n-C12:1) (EC 4.2.1.61), encoded by fabZ [WP_011805769_1] or fabA [WP_012655566_1].
- H+ + NADH + Trans-3-cis-5-dodecenoyl-[acyl-carrier protein] -> Cis-dodec-5-enoyl-[acyl-carrier protein] (n-C12:1) + NAD+ in the cytosol. Enoyl-[acyl-carrier-protein] reductase (NADH) (n-C12:1) (EC 1.3.1.9), encoded by BA022_RS17710 [WP_011806823_1] or fabI [WP_015913435_1].
- Cis-dodec-5-enoyl-[acyl-carrier protein] (n-C12:1) + H+ + Malonyl-[acyl-carrier protein] -> 3-oxo-cis-myristol-7-eoyl-[acyl-carrier protein] + Acyl carrier protein + CO2 in the cytosol. 3-oxoacyl-[acyl-carrier-protein] synthase (n-C14:1) (EC 2.3.1.41), encoded by fabB [WP_011803985_1] or BA022_RS00585 [WP_011806400_1] or fabF [WP_088886231_1].
- 3-oxo-cis-myristol-7-eoyl-[acyl-carrier protein] + H+ + NADPH -> (R)-3-hydroxy-cis-myristol-7-eoyl-[acyl-carrier protein] + NADP+ in the cytosol. 3-oxoacyl-[acyl-carrier-protein] reductase (n-C14:1) (EC 1.1.1.100), encoded by phbB [WP_015913416_1] or phbB [WP_033474838_1] or fabG [WP_088886230_1].
- (R)-3-hydroxy-cis-myristol-7-eoyl-[acyl-carrier protein] -> H2O + Trans-3-cis-7-myristoleoyl-[acyl-carrier protein] in the cytosol. 3-hydroxyacyl-[acyl-carrier-protein] dehydratase (n-C14:1) (EC 4.2.1.61), encoded by fabZ [WP_011805769_1] or fabA [WP_012655566_1].
- H+ + NADH + Trans-3-cis-7-myristoleoyl-[acyl-carrier protein] -> NAD+ + Cis-tetradec-7-enoyl-[acyl-carrier protein] (n-C14:1) in the cytosol. Enoyl-[acyl-carrier-protein] reductase (NADH) (n-C14:1) (EC 1.3.1.9), encoded by BA022_RS17710 [WP_011806823_1] or fabI [WP_015913435_1].
- H+ + NADPH + Trans-3-cis-7-myristoleoyl-[acyl-carrier protein] -> NADP+ + Cis-tetradec-7-enoyl-[acyl-carrier protein] (n-C14:1) in the cytosol. Enoyl-[acyl-carrier-protein] reductase (NADPH) (n-C14:1) (EC 1.3.1.10), encoded by fabI [WP_015913435_1].
- H+ + NADPH + Trans-3-cis-5-dodecenoyl-[acyl-carrier protein] -> Cis-dodec-5-enoyl-[acyl-carrier protein] (n-C12:1) + NADP+ in the cytosol. Enoyl-[acyl-carrier-protein] reductase (NADPH) (n-C12:1) (EC 1.3.1.10), encoded by fabI [WP_015913435_1].
- H+ + NADPH + Trans-Oct-2-enoyl-[acyl-carrier protein] -> NADP+ + Octanoyl-ACP (n-C8:0ACP) in the cytosol. Enoyl-[acyl-carrier-protein] reductase (NADPH) (n-C8:0) (EC 2.3.1.86), encoded by fabI [WP_015913435_1].
- H+ + NADPH + Trans-Hex-2-enoyl-[acyl-carrier protein] -> Hexanoyl-ACP (n-C6:0ACP) + NADP+ in the cytosol. Enoyl-[acyl-carrier-protein] reductase (NADPH) (n-C6:0) (EC 2.3.1.86), encoded by fabI [WP_015913435_1].
- But-2-enoyl-[acyl-carrier protein] + H+ + NADPH -> Butyryl-ACP (n-C4:0ACP) + NADP+ in the cytosol. Enoyl-[acyl-carrier-protein] reductase (NADPH) (n-C4:0) (EC 2.3.1.86), encoded by fabI [WP_015913435_1].
- 2 D-Alanine + ATP <-> ADP + D-Alanyl-D-alanine + H+ + Phosphate in the cytosol. D-alanine-D-alanine ligase (reversible) (EC 6.3.2.4), encoded by BA022_RS17895 [WP_015914261_1].
- D-Alanyl-D-alanine + ATP + UDP-N-acetylmuramoyl-L-alanyl-D-gamma-glutamyl-meso-2,6-diaminopimelate -> ADP + H+ + Phosphate + UDP-N-acetylmuramoyl-L-alanyl-D-glutamyl-meso-2,6-diaminopimeloyl-D-alanyl-D-alanine in the cytosol. UDP-N-acetylmuramoyl-L-alanyl-D-glutamyl-meso-2,6-diaminopimeloyl-D-alanyl-D-alanine synthetase (EC 6.3.2.10), encoded by BA022_RS17865 [WP_088888340_1].
- Undecaprenyl phosphate + UDP-N-acetylmuramoyl-L-alanyl-D-glutamyl-meso-2,6-diaminopimeloyl-D-alanyl-D-alanine -> Undecaprenyl-diphospho-N-acetylmuramoyl-L-alanyl-D-glutamyl-meso-2,6-diaminopimeloyl-D-alanyl-D-alanine + UMP in the cytosol. Phospho-N-acetylmuramoyl-pentapeptide-transferase (meso-2,6-diaminopimelate) (EC 2.7.8.13), encoded by mraY [WP_088888341_1].
- UDP-N-acetyl-D-glucosamine + Undecaprenyl-diphospho-N-acetylmuramoyl-L-alanyl-D-glutamyl-meso-2,6-diaminopimeloyl-D-alanyl-D-alanine -> H+ + Undecaprenyl-diphospho-N-acetylmuramoyl-(N-acetylglucosamine)-L-ala-D-glu-meso-2,6-diaminopimeloyl-D-ala-D-ala + UDP in the cytosol. UDP-N-acetylglucosamine-N-acetylmuramyl-(pentapeptide)pyrophosphoryl-undecaprenol N-acetylglucosamine transferase (EC 2.4.1.227), encoded by murG [WP_088888342_1].
- ATP [cytosol] + CoA [cytosol] + Decanoate (n-C10:0) [periplasm] + H+ [periplasm] -> AMP [cytosol] + Decanoyl-CoA (n-C10:0CoA) [cytosol] + H+ [cytosol] + Diphosphate [cytosol]. Fatty-acid-CoA ligase (decanoate transport via vectoral Co-A coupling), encoded by BA022_RS16430 [WP_015914533_1] or BA022_RS03160 [WP_088886535_1] or BA022_RS10045 [WP_088887418_1] or BA022_RS11830 [WP_088887603_1] or BA022_RS17550 [WP_088888298_1].
- ATP [cytosol] + CoA [cytosol] + Dodecanoate (n-C12:0) [periplasm] + H+ [periplasm] -> AMP [cytosol] + Dodecanoyl-CoA (n-C12:0CoA) [cytosol] + H+ [cytosol] + Diphosphate [cytosol]. Fatty-acid-CoA ligase (dodecanoate transport via vectoral Co-A coupling), encoded by BA022_RS16430 [WP_015914533_1] or BA022_RS03160 [WP_088886535_1] or BA022_RS10045 [WP_088887418_1] or BA022_RS11830 [WP_088887603_1] or BA022_RS17550 [WP_088888298_1].
- ATP [cytosol] + CoA [cytosol] + H+ [periplasm] + Tetradecanoate (n-C14:0) [periplasm] -> AMP [cytosol] + H+ [cytosol] + Diphosphate [cytosol] + Tetradecanoyl-CoA (n-C14:0CoA) [cytosol]. Fatty-acid-CoA ligase (tetradecanoate transport via vectoral Co-A coupling), encoded by BA022_RS16430 [WP_015914533_1] or BA022_RS03160 [WP_088886535_1] or BA022_RS10045 [WP_088887418_1] or BA022_RS11830 [WP_088887603_1] or BA022_RS17550 [WP_088888298_1].
- H2O + Tetradecanoyl-CoA (n-C14:0CoA) -> CoA + H+ + Tetradecanoate (n-C14:0) in the cytosol. Fatty-acid-CoA thioesterase (tetradecanoate) (EC 3.1.2.2), encoded by BA022_RS02075 [WP_011806000_1].
- ATP [cytosol] + CoA [cytosol] + H+ [periplasm] + Tetradecenoate (n-C14:1) [periplasm] -> AMP [cytosol] + H+ [cytosol] + Diphosphate [cytosol] + Tetradecenoyl-CoA (n-C14:1CoA) [cytosol]. Fatty-acid-CoA ligase (tetradecenoate transport via vectoral Co-A coupling), encoded by BA022_RS16430 [WP_015914533_1] or BA022_RS03160 [WP_088886535_1] or BA022_RS11830 [WP_088887603_1] or BA022_RS17550 [WP_088888298_1].
- ATP [cytosol] + CoA [cytosol] + H+ [periplasm] + Hexadecanoate (n-C16:0) [periplasm] -> AMP [cytosol] + H+ [cytosol] + Palmitoyl-CoA (n-C16:0CoA) [cytosol] + Diphosphate [cytosol]. Fatty-acid-CoA ligase (hexadecanoate transport via vectoral Co-A coupling), encoded by BA022_RS16430 [WP_015914533_1] or BA022_RS03160 [WP_088886535_1] or BA022_RS10045 [WP_088887418_1] or BA022_RS11830 [WP_088887603_1] or BA022_RS17550 [WP_088888298_1].
- H2O + Palmitoyl-CoA (n-C16:0CoA) -> CoA + H+ + Hexadecanoate (n-C16:0) in the cytosol. Fatty-acid-CoA thioesterase (hexadecanoate) (EC 3.1.2.22), encoded by BA022_RS02075 [WP_011806000_1].
- ATP [cytosol] + CoA [cytosol] + H+ [periplasm] + Hexadecenoate (n-C16:1) [periplasm] -> AMP [cytosol] + H+ [cytosol] + Hexadecenoyl-CoA (n-C16:1CoA) [cytosol] + Diphosphate [cytosol]. Fatty-acid-CoA ligase (hexadecenoate transport via vectoral Co-A coupling), encoded by BA022_RS16430 [WP_015914533_1] or BA022_RS03160 [WP_088886535_1] or BA022_RS11830 [WP_088887603_1] or BA022_RS17550 [WP_088888298_1].
- H2O + Hexadecenoyl-CoA (n-C16:1CoA) -> CoA + H+ + Hexadecenoate (n-C16:1) in the cytosol. Fatty-acid-CoA thioesterase (hexadecenoate), encoded by BA022_RS02075 [WP_011806000_1].
- ATP [cytosol] + CoA [cytosol] + H+ [periplasm] + Octadecanoate (n-C18:0) [periplasm] -> AMP [cytosol] + H+ [cytosol] + Diphosphate [cytosol] + Stearoyl-CoA (n-C18:0CoA) [cytosol]. Fatty-acid-CoA ligase (octadecanoate transport via vectoral Co-A coupling), encoded by BA022_RS16430 [WP_015914533_1] or BA022_RS03160 [WP_088886535_1] or BA022_RS11830 [WP_088887603_1] or BA022_RS17550 [WP_088888298_1].
- ATP [cytosol] + CoA [cytosol] + H+ [periplasm] + Octadecenoate (n-C18:1) [periplasm] -> AMP [cytosol] + H+ [cytosol] + Octadecenoyl-CoA (n-C18:1CoA) [cytosol] + Diphosphate [cytosol]. Fatty-acid-CoA ligase (octadecenoate transport via vectoral Co-A coupling), encoded by BA022_RS16430 [WP_015914533_1] or BA022_RS03160 [WP_088886535_1] or BA022_RS11830 [WP_088887603_1] or BA022_RS17550 [WP_088888298_1].
- ATP [cytosol] + CoA [cytosol] + H+ [periplasm] + Hexanoate (n-C6:0) [periplasm] -> AMP [cytosol] + H+ [cytosol] + Hexanoyl-CoA (n-C6:0CoA) [cytosol] + Diphosphate [cytosol]. Fatty-acid-CoA ligase (hexanoate transport via vectoral Co-A coupling), encoded by BA022_RS16430 [WP_015914533_1] or BA022_RS03160 [WP_088886535_1] or BA022_RS10045 [WP_088887418_1] or BA022_RS11830 [WP_088887603_1] or BA022_RS17550 [WP_088888298_1].
- H2O + Hexanoyl-CoA (n-C6:0CoA) -> CoA + H+ + Hexanoate (n-C6:0) in the cytosol. Fatty-acid-CoA thioesterase (hexanoate), no gene assigned.
- ATP [cytosol] + CoA [cytosol] + H+ [periplasm] + Octanoate (n-C8:0) [periplasm] -> AMP [cytosol] + H+ [cytosol] + Octanoyl-CoA (n-C8:0CoA) [cytosol] + Diphosphate [cytosol]. Fatty-acid-CoA ligase (octanoate transport via vectoral Co-A coupling), encoded by BA022_RS16430 [WP_015914533_1] or BA022_RS03160 [WP_088886535_1] or BA022_RS10045 [WP_088887418_1] or BA022_RS11830 [WP_088887603_1] or BA022_RS17550 [WP_088888298_1].
- Acetyl-CoA + D-Glucosamine 1-phosphate -> N-Acetyl-D-glucosamine 1-phosphate + CoA + H+ in the cytosol. Glucosamine-1-phosphate N-acetyltransferase (EC 2.3.1.157), encoded by glmU [WP_088887649_1] or BA022_RS16385 [WP_088888169_1].
- N-Acetyl-D-glucosamine 1-phosphate + H+ + UTP -> Diphosphate + UDP-N-acetyl-D-glucosamine in the cytosol. UDP-N-acetylglucosamine diphosphorylase (EC 2.7.7.23), encoded by glmU [WP_088887649_1] or BA022_RS16385 [WP_088888169_1].
- Phosphoenolpyruvate + UDP-N-acetyl-D-glucosamine -> Phosphate + UDP-N-acetyl-3-O-(1-carboxyvinyl)-D-glucosamine in the cytosol. UDP-N-acetylglucosamine 1-carboxyvinyltransferase (EC 2.5.1.7), encoded by murA [WP_088887554_1] or BA022_RS13525 [WP_088887804_1].
- H+ + NADPH + UDP-N-acetyl-3-O-(1-carboxyvinyl)-D-glucosamine -> NADP+ + UDP-N-acetylmuramate in the cytosol. UDP-N-acetylenolpyruvoylglucosamine reductase (EC 1.3.1.98), encoded by murB [WP_015913668_1].
- L-Alanine + ATP + UDP-N-acetylmuramate -> ADP + H+ + Phosphate + UDP-N-acetylmuramoyl-L-alanine in the cytosol. UDP-N-acetylmuramoyl-L-alanine synthetase (EC 6.3.2.8), encoded by murC [WP_088888343_1].
- ATP + D-Glutamate + UDP-N-acetylmuramoyl-L-alanine -> ADP + H+ + Phosphate + UDP-N-acetylmuramoyl-L-alanyl-D-glutamate in the cytosol. UDP-N-acetylmuramoyl-L-alanyl-D-glutamate synthetase (EC 6.3.2.9), encoded by WP_088888663.1.
- Meso-2,6-Diaminoheptanedioate + ATP + UDP-N-acetylmuramoyl-L-alanyl-D-glutamate -> ADP + H+ + Phosphate + UDP-N-acetylmuramoyl-L-alanyl-D-gamma-glutamyl-meso-2,6-diaminopimelate in the cytosol. UDP-N-acetylmuramoyl-L-alanyl-D-glutamyl-meso-2,6-diaminopimelate synthetase (EC 6.3.2.13), encoded by BA022_RS17860 [WP_088888339_1].
- CTP + D-Glucose 1-phosphate + H+ <-> Diphosphate + CDP-glucose in the cytosol. Alpha-D-glucose cytidylyltransferase (EC 2.7.7.33), no gene assigned.
- CDP-glucose -> H2O + CDP-4-dehydro-6-deoxy-D-glucose in the cytosol. CDP glucose 4 6 dehydratase (EC 4.2.1.45), no gene assigned.
- H+ + NADH + CDP-4-dehydro-6-deoxy-D-glucose -> H2O + NAD+ + CDP-4-dehydro-3-6-dideoxy-D-glucose in the cytosol. CDP 4 dehydro 6 deoxyglucose reductase, no gene assigned.
- H+ + NADH + CDP-4-dehydro-3-6-dideoxy-D-glucose -> NAD+ + CDP-abequose in the cytosol. CDP abequose synthase, no gene assigned.
- CDP-abequose + Undecaprenyl diphosphate galactose-rhamnose-mannose -> CDP + H+ + Undecaprenyl diphosphate galactose-rhamnose-mannose-abequose in the cytosol. Abequosyl transferase, no gene assigned.
- Acetyl-CoA + Undecaprenyl diphosphate galactose-rhamnose-mannose-abequose -> CoA + Undecaprenyl diphosphate galactose-rhamnose-mannose-abequose-acetyl in the cytosol. O-antigen Acetyl-Transferase, no gene assigned.
- DTTP + D-Glucose 1-phosphate + H+ -> DTDPglucose + Diphosphate in the cytosol. Glucose-1-phosphate thymidylyltransferase (EC 2.7.7.24), encoded by BA022_RS12460 [WP_088887688_1] or rfbA [WP_088887690_1].
- DTDPglucose -> DTDP-4-dehydro-6-deoxy-D-glucose + H2O in the cytosol. DTDPglucose 4,6-dehydratase (EC 4.2.1.46), encoded by BA022_RS12455 [WP_088887687_1] or rfbB [WP_088887692_1].
- DTDP-4-dehydro-6-deoxy-D-glucose -> DTDP-4-dehydro-6-deoxy-L-mannose in the cytosol. DTDP-4-dehydrorhamnose 3,5-epimerase (EC 5.1.3.13), encoded by rfbC [WP_088887689_1].
- DTDP-4-dehydro-6-deoxy-L-mannose + H+ + NADPH -> DTDP-L-rhamnose + NADP+ in the cytosol. DTDP-4-dehydrorhamnose reductase (EC 1.1.1.133), encoded by rfbD [WP_088887691_1].
- DTDP-L-rhamnose + Undecaprenyl diphosphate galactose -> DTDP + H+ + Undecaprenyl diphosphate galactose-rhamnose in the cytosol. Rhamnosyl transferase, no gene assigned.
- GDP-D-mannose + Undecaprenyl diphosphate galactose-rhamnose -> GDP + H+ + Undecaprenyl diphosphate galactose-rhamnose-mannose in the cytosol. Mannosyl transferase, no gene assigned.
- D-Glucose 1-phosphate + H+ + UTP -> Diphosphate + UDPglucose in the cytosol. UTP-glucose-1-phosphate uridylyltransferase (irreversible) (EC 2.7.7.9), encoded by galU [WP_011806049_1].
- H2O + 2 NAD+ + UDPglucose -> 3 H+ + 2 NADH + UDP-D-glucuronate in the cytosol. UDPglucose 6-dehydrogenase (EC 1.1.1.22), encoded by BA022_RS13235 [WP_088887780_1].
- D-Fructose 6-phosphate + L-Glutamine -> D-Glucosamine 6-phosphate + L-Glutamate in the cytosol. Glutamine-fructose-6-phosphate transaminase (EC 2.6.1.16), encoded by glmS [WP_088887645_1].
- D-Glucosamine 1-phosphate <-> D-Glucosamine 6-phosphate in the cytosol. Phosphoglucosamine mutase (EC 5.4.2.10), no gene assigned.
- D-Glutamate <-> L-Glutamate in the cytosol. Glutamate racemase (EC 5.1.1.3), encoded by murI [WP_088886388_1].
- H2O + 1D-myo-Inositol 1-phosphate -> Myo-Inositol + Phosphate in the cytosol. Myo-inositol 1-phosphatase (EC 3.1.3.25), encoded by BA022_RS10210 [WP_088887433_1].
- H2O + Undecaprenyl diphosphate -> H+ + Phosphate + Undecaprenyl phosphate in the cytosol. Undecaprenyl-diphosphatase, encoded by BA022_RS09675 [WP_088887375_1].
- 2 H+ + Undecaprenyl phosphate + UDPgalactose -> UMP + Undecaprenyl diphosphate galactose in the cytosol. Undecaprenol-phosphate galactosephosphotransferase, no gene assigned.